EMBL GEMs Acetitomaculum ruminis DSM 5522: Amino acids and related molecules
Organism: Acetitomaculum ruminis DSM 5522
3 reactions and 3 genes.
The model file names no subsystems; reactions are grouped by the subsystem or pathway that their identifiers have in BiGG, VMH, KEGG or MetaCyc, so a group may be only a fragment of its pathway.

reaction | equation | compartment | EC | gene rule | PMID
Imidazole glycerol 3 phosphate synthase | L-Glutamine + 5-[(5-phospho-1-deoxyribulos-1-ylamino)methylideneamino]-1-(5-phosphoribosyl)imidazole-4-carboxamide → 5-Amino-1-(5-Phospho-D-ribosyl)imidazole-4-carboxamide + D-erythro-1-(Imidazol-4-yl)glycerol 3-phosphate + L-Glutamate + 2 H+ | cytosol | 2.4.2.-, 4.1.3.-, 4.3.2. | WP_092869830.1 | -
Histidinol phosphate transaminase | L-Glutamate + 3-(Imidazol-4-yl)-2-oxopropyl phosphate → 2-Oxoglutarate + H+ + L-Histidinol phosphate | cytosol | 2.6.1.9 | WP_092869829.1 | -
Phosphoribosyl AMP cyclohydrolase | H+ + H2O + 1-(5-Phosphoribosyl)-AMP → 1-(5-Phosphoribosyl)-5-[(5-phosphoribosylamino)methylideneamino]imidazole-4-carboxamide | cytosol | 3.5.4.19 | WP_092869943.1 | -

Genes: WP_092869829.1, WP_092869830.1, WP_092869943.1